Organism: Homo sapiens
Evidence: text mining, prediction, high-throughput screens or automatic expansion of pathway diagrams; not curated as such by hand

Text-mined or predicted regulation:
- Transcription factors without a cited paper, each regulates transcription of [this gene product]: CEBPD [ReMap, DoRothEA confidence D]; E2F4 [PAZAR, DoRothEA confidence D]; ETV4 [JASPAR, ReMap, DoRothEA confidence C]

Intercellular roles and location: intracellular

Target: PLCXD1
Identifier: Q9NUJ7
Protein name: PI-PLC X domain-containing protein 1